# Folate transport and metabolism - Acidothermus cellulolyticus
KEGG pathway ace04981
Organism: Acidothermus cellulolyticus (Prokaryotes > Bacteria > Actinomycetota > Acidothermus)
Projected from a reference pathway through KEGG orthologs, so not all of it need apply to this organism.
Class: Organismal Systems > Digestive system

Genes
- Acel_0164: 5-formyltetrahydrofolate cyclo-ligase [K01934; EC 6.3.3.2]
- Acel_1537: serine hydroxymethyltransferase [K00600; EC 2.1.2.1]
- Acel_1174: methionine synthase (B12-dependent) [K00548; EC 2.1.1.13]
